MapMan bin: Protein biosynthesis > translation initiation > Pre-Initiation Complex (PIC) module > eIF2 Met-tRNA binding factor activity > eIF2-regulatory factor (eIF5C)
Species: Punica granatum
Database: MapMan bin assignment (PLAZA 5.0)
Identifier: 17.4.1.2.4
Parent bin: Protein biosynthesis > translation initiation > Pre-Initiation Complex (PIC) module > eIF2 Met-tRNA binding factor activity

Genes assigned to this bin (2):
- PGR031G2727
- PGR119G1052
